A KEGG organism pathway
Organism: Mycolicibacterium fortuitum (Prokaryotes > Bacteria > Actinomycetota > Mycolicibacterium)
Genes are placed on KEGG's reference pathway by orthology. The organism may not use every step.

Reaction sequence 1:
1. D-Glucose 1-phosphate => dTDP-glucose. dTTP + D-Glucose 1-phosphate <=> Diphosphate + dTDP-glucose (R02328, EC 2.7.7.24). Catalysed by glucose-1-phosphate thymidylyltransferase: XA26_00310.
2. dTDP-glucose => dTDP-4-oxo-6-deoxy-D-glucose. dTDP-glucose <=> dTDP-4-oxo-6-deoxy-D-glucose + H2O (R06513, EC 4.2.1.46). Catalysed by dTDP-glucose 4,6-dehydratase: XA26_15160.
3. dTDP-4-oxo-6-deoxy-D-glucose <=> dTDP-4-dehydro-beta-L-rhamnose (R06514, EC 5.1.3.13). Catalysed by dTDP-4-dehydrorhamnose 3,5-epimerase: XA26_15150.
4. dTDP-4-dehydro-beta-L-rhamnose => dTDP-L-rhamnose. dTDP-L-rhamnose + NADP+ <=> dTDP-4-dehydro-beta-L-rhamnose + NADPH + H+ (R02777, EC 1.1.1.133). Catalysed by dTDP-4-dehydrorhamnose reductase: XA26_18610.

Further reactions:
- UDP-glucose => UDP-glucuronate. UDP-glucose + H2O + 2 NAD+ <=> UDP-glucuronate + 2 NADH + 2 H+ (R00286, EC 1.1.1.22). Catalysed by UDPglucose 6-dehydrogenase: XA26_06240.
- D-Mannose 1-phosphate <=> GDP-mannose. GTP + D-Mannose 1-phosphate <=> Diphosphate + GDP-mannose (R00885, EC 2.7.7.13). Catalysed by mannose-1-phosphate guanylyltransferase: XA26_18630.
- D-Glucose 1-phosphate <=> UDP-glucose. UTP + D-Glucose 1-phosphate <=> Diphosphate + UDP-glucose (R00289, EC 2.7.7.9). Catalysed by UTP--glucose-1-phosphate uridylyltransferase: XA26_49030, XA26_56140.
- N-Acetyl-alpha-D-glucosamine 1-phosphate => UDP-N-acetyl-alpha-D-glucosamine. UTP + N-Acetyl-alpha-D-glucosamine 1-phosphate <=> Diphosphate + UDP-N-acetyl-alpha-D-glucosamine (R00416, EC 2.7.7.23). Catalysed by bifunctional UDP-N-acetylglucosamine pyrophosphorylase / glucosamine-1-phosphate N-acetyltransferase: XA26_48440.

Compounds on the reference map, across all species:
UDP-glucose; UDP-N-acetyl-alpha-D-glucosamine; UDP-alpha-D-galactose; D-Fructose 6-phosphate; GDP-mannose; D-Glucose 1-phosphate; CMP-N-acetylneuraminate; UDP-glucuronate; UDP-N-acetyl-D-galactosamine; N-Acetylneuraminate; D-Mannose 6-phosphate; GDP-L-fucose; CDP-glucose; UDP-D-galacturonate; D-Mannose 1-phosphate; N-Acetyl-D-mannosamine; dTDP-4-dehydro-beta-L-rhamnose; dTDP-glucose; UDP-N-acetyl-D-mannosamine; CDP-4-dehydro-6-deoxy-D-glucose; GDP-4-dehydro-6-deoxy-D-mannose; CDP-abequose; UDP-L-iduronate; GDP-6-deoxy-D-talose; GDP-6-deoxy-D-mannose; dTDP-6-deoxy-beta-L-talose; dTDP-L-rhamnose; CDP-3,6-dideoxy-D-glucose; CDP-3,6-dideoxy-D-mannose; UDP-alpha-D-galactofuranose; dTDP-4-amino-4,6-dideoxy-D-glucose; CDP-4-dehydro-3,6-dideoxy-D-glucose; dTDP-4-amino-4,6-dideoxy-D-galactose; N-Acetyl-alpha-D-glucosamine 1-phosphate; UDP-N-acetyl-2-amino-2-deoxy-D-glucuronate; UDP-2-acetamido-4-dehydro-2,6-dideoxyglucose; UDP-2-acetamido-4-amino-2,4,6-trideoxy-alpha-D-glucose; dTDP-4-acetamido-4,6-dideoxy-D-glucose; UDP-N-acetyl-D-mannosaminouronate; dTDP-D-fucose; dTDP-4-oxo-6-deoxy-D-glucose; dTDP-3-oxo-6-deoxy-D-glucose; dTDP-3-amino-3,6-dideoxy-D-glucose; UDP-N-acetyl-D-galactosaminuronic acid; CDP-4-dehydro-3,6-dideoxy-D-glucose epimer; CDP-ascarylose; UDP-2,3-diacetamido-2,3-dideoxy-alpha-D-glucuronate; UDP-2,3-diacetamido-2,3-dideoxy-alpha-D-mannuronate; UDP-2-acetamido-2,6-dideoxy-beta-L-arabino-hexos-4-ulose; dTDP-3-amino-3,6-dideoxy-alpha-D-galactopyranose; dTDP-3-dehydro-6-deoxy-alpha-D-galactopyranose; UDP-4-amino-4,6-dideoxy-N-acetyl-beta-L-altrosamine; UDP-2,4-bis(acetamido)-2,4,6-trideoxy-beta-L-altropyranose; 2,4-Bis(acetamido)-2,4,6-trideoxy-beta-L-altropyranose; Pseudaminic acid; CMP-pseudaminic acid; dTDP-3-acetamido-3,6-dideoxy-alpha-D-galactopyranose; UDP-2-acetamido-3-amino-2,3-dideoxy-alpha-D-glucuronate; UDP-2-acetamido-2-deoxy-alpha-D-ribo-hex-3-uluronate; dTDP-4-acetamido-4,6-dideoxy-alpha-D-galactose; GDP-4-dehydro-3,6-dideoxy-alpha-D-mannose; GDP-beta-L-colitose; GDP-4-amino-4,6-dideoxy-alpha-D-mannose; GDP-4-acetamido-4,6-dideoxy-alpha-D-mannose; dTDP-alpha-D-fucofuranose; UDP-2-acetamido-2,6-dideoxy-beta-L-talose; UDP-2-acetamido-2,6-dideoxy-beta-L-lyxo-4-hexulose; UDP-N-acetyl-beta-L-fucosamine; UDP-2-acetamido-2-deoxy-alpha-D-galacturonamide; UDP-2,3-dideoxy-2-acetamido-3-acetamidino-alpha-D-mannuronic acid; UDP-2-acetamido-4-(D-alanylamino)-2,4,6-trideoxy-alpha-D-glucopyranose; UDP-2-acetamido-4-(D-alanylamino)-2,4,6-trideoxy-alpha-D-mannopyranose; 2-Acetamido-4-(D-alanylamino)-2,4,6-trideoxy-D-mannopyranose; 5-N-Acetyl-7-N-(D-alanyl)-legionaminic acid; CMP-5-N-acetyl-7-N-(D-alanyl)-legionaminic acid; UDP-2,4-diacetamido-2,4,6-trideoxy-beta-L-idose; UDP-2,4-diacetamido-2,4,6-trideoxy-beta-L-gulose; 2,4-Diacetamido-2,4,6-trideoxy-beta-L-gulose; 5,7-Diacetamido-3,5,7,9-tetradeoxy-L-glycero-D-galacto-non-2-ulosonic acid; CMP-5,7-diacetamido-3,5,7,9-tetradeoxy-L-glycero-D-galacto-non-2-ulosonic acid; dTDP-3-acetamido-3,6-dideoxy-alpha-D-glucose; UDP-2-acetamido-2,6-dideoxy-beta-L-mannose; UDP-2-acetamido-2,6-dideoxy-beta-L-glucose; UDP-2-acetamido-2,6-dideoxy-alpha-D-galactose; UDP-2-acetamido-2,6-dideoxy-alpha-D-glucose; UDP-2,6-dideoxy-2-acetamidino-beta-L-galactose; UDP-4-amino-4,6-dideoxy-N-acetyl-beta-L-idosamine; GDP-N-formyl-alpha-D-perosamine; UDP-2-acetamido-4-amino-2,4,6-trideoxy-D-galactose; UDP-2-acetamido-2-deoxy-L-altruronic acid

Name of this pathway: O-Antigen nucleotide sugar biosynthesis - Mycolicibacterium fortuitum
KEGG pathway mft00541
Class: Metabolism > Glycan biosynthesis and metabolism

The O-antigen is a repetitive glycan polymer with a repeat unit of two to six sugar residues, and comprises the outermost and immunogenic domain of the lipopolysaccharide (map00540). Most of the sugar residues are derived from nucleotide sugars and the genes for their biosynthesis seem to be well conserved among Gram-negative bacterial species. They include UDP-sugars synthesized from Glc-1P via UDP-Glc or from GlcNAc-1P via UDP-GlcNAc, GDP-sugars synthesized from Fru-6P via GDP-Man, and dTDP-sugars and CDP-sugars synthesized from Glc-1P via dTDP-Glc and CDP-Glc, respectively. CMP-sugars are also synthesized from UDP-GlcNAc. The O-antigen nucleotide sugar biosynthesis genes often form gene clusters with glycosyltransferase genes and other processing genes such as for translocation and polymerization.

Modules complete in this genome:
- dTDP-L-Rha biosynthesis, Glc-1P => dTDP-L-Rha (M00793)

Related pathways:
- Amino sugar and nucleotide sugar metabolism
